# Vitamin digestion and absorption - Astyanax mexicanus (Mexican tetra)
KEGG pathway amex04977
Organism: Astyanax mexicanus (Mexican tetra) (Eukaryotes > Animals > Fishes > Characiformes)
Genes are placed on KEGG's reference pathway by orthology. The organism may not use every step.
Class: Organismal Systems > Digestive system

Interactions and regulation (reference wiring, genes placed by orthology):
cubn binds amn.
Cyanocobalamin/Methylcobalamin/Cobamide coenzyme binds cubn.
Cyanocobalamin/Methylcobalamin/Cobamide coenzyme binds mmachc.
tcn2 binds Cyanocobalamin/Methylcobalamin/Cobamide coenzyme.
Retinol binds rbp2a/rbp2b.

Genes:
lratb.2 (103023349): phosphatidylcholine-retinol O-acyltransferase [K00678; EC 2.3.1.135]
103023667: phosphatidylcholine-retinol O-acyltransferase [K00678; EC 2.3.1.135]
lrata (103037297): phosphatidylcholine-retinol O-acyltransferase [K00678; EC 2.3.1.135]
btd (103037138): biotinidase [K01435; EC 3.5.1.12]
abcc6a (103039294): ATP-binding cassette, subfamily C (CFTR/MRP), member 1 [K05665; EC 7.6.2.3]
103043664: ATP-binding cassette, subfamily C (CFTR/MRP), member 1 [K05665; EC 7.6.2.3]
abcc1 (103043969): ATP-binding cassette, subfamily C (CFTR/MRP), member 1 [K05665; EC 7.6.2.3]
abcd4 (103035671): ATP-binding cassette, subfamily D (ALD), member 4 [K05678; EC 7.6.2.8]
apoa1b (103026173): apolipoprotein A-Ib [K08757]
103038306: apolipoprotein A-I [K08760]
103039146: apolipoprotein A-IV [K08760]
scarb1 (103028238): scavenger receptor class B member 1 isoform X1 [K13885]
103027168: pancreatic triacylglycerol lipase-like [K14073; EC 3.1.1.3]
slc5a6b (103029498): solute carrier family 5 (sodium-dependent multivitamin transporter), member 6 [K14386]
slc5a6a (103042151): solute carrier family 5 (sodium-dependent multivitamin transporter), member 6 [K14386]
apoba (103044560): apolipoprotein B-100 [K14462]
slc19a1 (103024217): solute carrier family 19 (folate transporter), member 1 [K14609]
slc19a3b (103035125): solute carrier family 19 (thiamine transporter), member 2/3 [K14610]
slc19a2 (103043267): solute carrier family 19 (thiamine transporter), member 2/3 [K14610]
slc19a3a (103044507): solute carrier family 19 (thiamine transporter), member 2/3 [K14610]
slc23a1 (103033096): solute carrier family 23 (nucleobase transporter), member 1 [K14611]
si:dkey-106n21.1 (103034292): solute carrier family 23 (nucleobase transporter), member 1 [K14611]
slc23a4 (103046882): solute carrier family 23 (nucleobase transporter), member 1 [K14611]
slc46a1 (103029949): MFS transporter, PCFT/HCP family, solute carrier family 46 (folate transporter), member 1 [K14613]
zgc:174356 (103039826): MFS transporter, PCFT/HCP family, solute carrier family 46 (folate transporter), member 1 [K14613]
cubn (103044622): cubilin [K14616]
lmbrd1 (103044534): LMBR1 domain-containing protein 1 [K14617]
mmachc (103032715): cyanocobalamin reductase (cyanide-eliminating) / alkylcobalamin dealkylase [K14618; EC 1.16.1.6, 2.5.1.151]
tcn2 (103026597): transcobalamin-2 [K14619]
slc52a3-1 (103029106): riboflavin transporter 2 [K14620]
slc52a3-2a (103037288): riboflavin transporter 2 [K14620]
slc52a3-2b (103037872): riboflavin transporter 2 [K14620]
103028594: phospholipase B1, membrane-associated isoform X1 [K14621; EC 3.1.1.4, 3.1.1.5]
si:dkey-177p2.18 (111189852): phospholipase B1, membrane-associated [K14621; EC 3.1.1.4, 3.1.1.5]
111191226: phospholipase B1, membrane-associated [K14621; EC 3.1.1.4, 3.1.1.5]
rbp2a (103044214): retinol binding protein 2 [K14622]
rbp2b (103046363): retinol binding protein 2 [K14622]
amn (103027369): protein amnionless [K18259]
